Transport, Outer Membrane Porin in Microvirga lotononidis WSM3557
Subsystem of EMBL GEMs Microvirga lotononidis WSM3557, a genome-scale metabolic model of Microvirga lotononidis WSM3557. It holds 91 reactions and 6 genes.
The model file names no subsystems; reactions are grouped by the subsystem or pathway that their identifiers have in BiGG, VMH, KEGG or MetaCyc, so a group may be only a fragment of its pathway.

1. 23cAMP transport via diffusion (extracellular to periplasm)
   2',3'-Cyclic AMP [extracellular space] <=> 2',3'-Cyclic AMP [periplasm]

2. 23cCMP transport via diffusion (extracellular to periplasm)
   2',3'-Cyclic CMP [extracellular space] <=> 2',3'-Cyclic CMP [periplasm]

3. 23cGMP transport via diffusion (extracellular to periplasm)
   2',3'-Cyclic GMP [extracellular space] <=> 2',3'-Cyclic GMP [periplasm]

4. 23cUMP transport via diffusion (extracellular to periplasm)
   2',3'-Cyclic UMP [extracellular space] <=> 2',3'-Cyclic UMP [periplasm]

5. Acetate transport via diffusion (extracellular to periplasm)
   Acetate [extracellular space] <=> Acetate [periplasm]
   Genes: WP_009763418.1 or WP_083861366.1

6. Agmatine transport via diffusion (extracellular to periplasm)
   Agmatine [extracellular space] <=> Agmatine [periplasm]

7. Alpha-ketoglutarate transport via diffusion (extracellular to periplasm)
   2-Oxoglutarate [extracellular space] <=> 2-Oxoglutarate [periplasm]

8. L-aspartate transport via diffusion (extracellular to periplasm)
   L-Aspartate [extracellular space] <=> L-Aspartate [periplasm]

9. Butanesulfonate transport via diffusion (extracellular to periplasm)
   Butanesulfonate [extracellular space] <=> Butanesulfonate [periplasm]
   Genes: WP_009763418.1 or WP_083861366.1

10. Butyrate transport via diffusion (extracellular to periplasm)
   Butyrate (n-C4:0) [extracellular space] <=> Butyrate (n-C4:0) [periplasm]
   Genes: WP_009763418.1 or WP_083861366.1

11. Calcium (Ca+2) transport via diffusion (extracellular to periplasm), EC 3.6.3.8
   Calcium [extracellular space] <=> Calcium [periplasm]
   Genes: WP_009763418.1 or WP_083861366.1

12. Cadmium (Cd+2) transport via diffusion (extracellular to periplasm)
   Cadmium [extracellular space] <=> Cadmium [periplasm]
   Genes: WP_009763418.1 or WP_083861366.1

13. Choline transport via diffusion (extracellular to periplasm)
   Choline [extracellular space] <=> Choline [periplasm]

14. Chloride (Cl-1) transport via diffusion (extracellular to periplasm)
   Chloride [extracellular space] <=> Chloride [periplasm]
   Genes: WP_009763418.1 or WP_083861366.1

15. CO2 transport via diffusion (extracellular to periplasm)
   CO2 [extracellular space] <=> CO2 [periplasm]
   Genes: WP_009763418.1 or WP_083861366.1

16. Cobalt (Co+2) transport via diffusion (extracellular to periplasm)
   Co2+ [extracellular space] <=> Co2+ [periplasm]
   Genes: WP_009763418.1 or WP_083861366.1

17. Copper (Cu+2) transport via diffusion (extracellular to periplasm)
   Cu2+ [extracellular space] <=> Cu2+ [periplasm]
   Genes: WP_009763418.1 or WP_083861366.1

18. Copper (Cu+1) transport via diffusion (extracellular to periplasm)
   Cu+ [extracellular space] <=> Cu+ [periplasm]
   Genes: WP_009763418.1 or WP_083861366.1

19. Cytidine transport via diffusion (extracellular to periplasm)
   Cytidine [extracellular space] <=> Cytidine [periplasm]

20. D-Alanine transport via diffusion (extracellular to periplasm)
   D-Alanine [extracellular space] <=> D-Alanine [periplasm]

21. D-arabinose transport via diffusion (extracellular to periplasm)
   D Arabinose [extracellular space] <=> D Arabinose [periplasm]
   Genes: WP_009763077.1 or WP_083861409.1

22. Decanoate transport via diffusion (extracellular to periplasm)
   Decanoate (n-C10:0) [extracellular space] <=> Decanoate (n-C10:0) [periplasm]

23. D-lactate transport via diffusion (extracellular to periplasm)
   D-Lactate [extracellular space] <=> D-Lactate [periplasm]

24. Ethanesulfonate transport via diffusion (extracellular to periplasm)
   Ethanesulfonate [extracellular space] <=> Ethanesulfonate [periplasm]
   Genes: WP_009763418.1 or WP_083861366.1

25. Ethanol transport via diffusion (extracellular to periplasm)
   Ethanol [extracellular space] <=> Ethanol [periplasm]
   Genes: WP_009763418.1 or WP_083861366.1

26. Iron (II) transport via diffusion (extracellular to periplasm)
   Fe2+ [extracellular space] <=> Fe2+ [periplasm]
   Genes: WP_009763418.1 or WP_083861366.1

27. Iron (III) transport via diffusion (extracellular to periplasm)
   Fe3+ [extracellular space] <=> Fe3+ [periplasm]
   Genes: WP_009763418.1 or WP_083861366.1

28. Formamide transport via diffusion extracellular to periplasm
   Formamide [extracellular space] <=> Formamide [periplasm]
   Genes: WP_083861409.1

29. Formate transport via diffusion (extracellular to periplasm)
   Formate [extracellular space] <=> Formate [periplasm]
   Genes: WP_009763418.1 or WP_083861366.1

30. Fumarate transport via diffusion (extracellular to periplasm)
   Fumarate [extracellular space] <=> Fumarate [periplasm]

31. Glycero-3-phosphocholine transport via diffusion (extracellular to periplasm)
   Sn-Glycero-3-phosphocholine [extracellular space] <=> Sn-Glycero-3-phosphocholine [periplasm]

32. Glycero-3-phospho-1-inositol transport via diffusion (extracellular to periplasm)
   Sn-Glycero-3-phospho-1-inositol [extracellular space] <=> Sn-Glycero-3-phospho-1-inositol [periplasm]

33. Glycerophosphserine transport via diffusion (extracellular to periplasm)
   Glycerophosphoserine [extracellular space] <=> Glycerophosphoserine [periplasm]

34. D-galacturonate transport via diffusion (extracellular to periplasm)
   D-Galacturonate [extracellular space] <=> D-Galacturonate [periplasm]
   Genes: WP_009763418.1 or WP_083861366.1

35. D-glucuronat transport via diffusion (extracellular to periplasm)
   D-Glucuronate [extracellular space] <=> D-Glucuronate [periplasm]
   Genes: WP_009763418.1 or WP_083861366.1

36. Glycine betaine transport via diffusion (extracellular to periplasm)
   Glycine betaine [extracellular space] <=> Glycine betaine [periplasm]

37. Glycerol-2-phosphate transport via diffusion (extracellular to periplasm)
   Glycerol 2-phosphate [extracellular space] <=> Glycerol 2-phosphate [periplasm]

38. Glycerol transport via diffusion (extracellular to periplasm)
   Glycerol [extracellular space] <=> Glycerol [periplasm]
   Genes: WP_009763418.1 or WP_083861366.1

39. Glycine transport via diffusion (extracellular to periplasm)
   Glycine [extracellular space] <=> Glycine [periplasm]

40. Guanosine transport via diffusion (extracellular to periplasm)
   Guanosine [extracellular space] <=> Guanosine [periplasm]

41. Glutathione transport via diffusion (extracellular to periplasm)
   Reduced glutathione [extracellular space] <=> Reduced glutathione [periplasm]

42. H2O transport via diffusion (extracellular to periplasm)
   H2O [extracellular space] <=> H2O [periplasm]
   Genes: WP_009763418.1 or WP_009763444.1 or WP_083861366.1 (can also be spontaneous)

43. Hydrogen transport via diffusion (extracellular to periplasm)
   H2 [extracellular space] <=> H2 [periplasm]
   Genes: WP_009763418.1 or WP_083861366.1

44. Mercury (Hg+2) transport via diffusion (extracellular to periplasm)
   Hg2+ [extracellular space] <=> Hg2+ [periplasm]

45. L-histidine transport via diffusion (extracellular to periplasm)
   L-Histidine [extracellular space] <=> L-Histidine [periplasm]

46. Proton transport via diffusion (extracellular to periplasm)
   H+ [extracellular space] <=> H+ [periplasm]
   Genes: WP_009763418.1 or WP_083861366.1

47. Hypoxanthine transport via diffusion (extracellular to periplasm)
   Hypoxanthine [extracellular space] <=> Hypoxanthine [periplasm]
   Genes: WP_009763418.1 or WP_083861366.1

48. L-isoleucine transport via diffusion (extracellular to periplasm)
   L-Isoleucine [extracellular space] <=> L-Isoleucine [periplasm]
   Genes: WP_009763418.1 or WP_083861366.1

49. Isethionate transport via diffusion (extracellular to periplasm)
   Isethionic acid [extracellular space] <=> Isethionic acid [periplasm]
   Genes: WP_009763418.1 or WP_083861366.1

50. Potassium transport via diffusion (extracellular to periplasm)
   Potassium [extracellular space] <=> Potassium [periplasm]
   Genes: WP_009763418.1 or WP_083861366.1

51. L-leucine transport via diffusion (extracellular to periplasm)
   L-Leucine [extracellular space] <=> L-Leucine [periplasm]
   Genes: WP_009763418.1 or WP_083861366.1

52. L-lactate transport via diffusion (extracellular to periplasm)
   L-Lactate [extracellular space] <=> L-Lactate [periplasm]

53. L-lysine transport via diffusion (extracellular to periplasm)
   L-Lysine [extracellular space] <=> L-Lysine [periplasm]
   Genes: WP_009763418.1 or WP_083861366.1

54. D-Malate transport via diffusion (extracellular to periplasm)
   D-Malate [extracellular space] <=> D-Malate [periplasm]

55. Malate transport via diffusion (extracellular to periplasm)
   L-Malate [extracellular space] <=> L-Malate [periplasm]

56. Methanol transport via diffusion (extracellular to periplasm)
   Methanol [extracellular space] <=> Methanol [periplasm]
   Genes: WP_009763418.1 or WP_083861366.1

57. L-methionine transport via diffusion (extracellular to periplasm)
   L-Methionine [extracellular space] <=> L-Methionine [periplasm]

58. Magnesium (Mg+2) transport via diffusion (extracellular to periplasm)
   Magnesium [extracellular space] <=> Magnesium [periplasm]
   Genes: WP_009763418.1 or WP_083861366.1

59. Manganese (Mn+2) transport via diffusion (extracellular to periplasm)
   Mn2+ [extracellular space] <=> Mn2+ [periplasm]
   Genes: WP_009763418.1 or WP_083861366.1

60. Molybdate transport via diffusion (extracellular to periplasm)
   Molybdate [extracellular space] <=> Molybdate [periplasm]
   Genes: WP_009763418.1 or WP_083861366.1

61. Methanesulfonate transport via diffusion (extracellular to periplasm)
   Methanesulfonate [extracellular space] <=> Methanesulfonate [periplasm]
   Genes: WP_009763418.1 or WP_083861366.1

62. Sodium transport via diffusion (extracellular to periplasm)
   Sodium [extracellular space] <=> Sodium [periplasm]
   Genes: WP_009763418.1 or WP_083861366.1

63. Ammonia transport via diffusion (extracellular to periplasm)
   Ammonium [extracellular space] <=> Ammonium [periplasm]
   Genes: WP_009763418.1 or WP_083861366.1 (can also be spontaneous)

64. Nickel transport via diffusion (extracellular to periplasm)
   Nickel [extracellular space] <=> Nickel [periplasm]
   Genes: WP_009763418.1 or WP_083861366.1

65. Nitrite transport via diffusion (extracellular to periplasm)
   Nitrite [extracellular space] <=> Nitrite [periplasm]
   Genes: WP_009763418.1 or WP_083861366.1

66. Nitrate transport via diffusion (extracellular to periplasm)
   Nitrate [extracellular space] <=> Nitrate [periplasm]
   Genes: WP_009763418.1 or WP_083861366.1

67. Oxaloacetate transport via diffusion extracellular to periplasm, EC 5.3.2.2
   Oxaloacetate [extracellular space] <=> Oxaloacetate [periplasm]
   Genes: WP_083861409.1

68. Octanoate transport via diffusion (extracellular to periplasm)
   Octanoate (n-C8:0) [extracellular space] <=> Octanoate (n-C8:0) [periplasm]

69. Orotate transport via diffusion (extracellular to periplasm)
   Orotate [extracellular space] <=> Orotate [periplasm]

70. L-phenylalanine transport via diffusion (extracellular to periplasm)
   L-Phenylalanine [extracellular space] <=> L-Phenylalanine [periplasm]

71. Phosphate transport via diffusion (extracellular to periplasm)
   Phosphate [extracellular space] <=> Phosphate [periplasm]
   Genes: WP_009763418.1 or WP_083861366.1

72. Propionate transport via diffusion
   Propionate (n-C3:0) [extracellular space] <=> Propionate (n-C3:0) [periplasm]
   Genes: WP_009763418.1 or WP_083861366.1

73. 3-phenylpropionate transport via diffusion (extracellular to periplasm)
   Phenylpropanoate [extracellular space] <=> Phenylpropanoate [periplasm]

74. L-Prolinylglycine transport via diffusion (extracellular to periplasm)
   L-Prolinylglycine [extracellular space] <=> L-Prolinylglycine [periplasm]

75. Pyruvate transport via diffusion (extracellular to periplasm)
   Pyruvate [extracellular space] <=> Pyruvate [periplasm]
   Genes: WP_009763418.1 or WP_083861366.1

76. Ribose transport via diffusion (extracellular to periplasm)
   D-Ribose [extracellular space] <=> D-Ribose [periplasm]

77. Sulfate transport via diffusion (extracellular to periplasm)
   Sulfate [extracellular space] <=> Sulfate [periplasm]
   Genes: WP_009763418.1 or WP_083861366.1

78. Spermidine transport via diffusion (extracellular to periplasm)
   Spermidine [extracellular space] <=> Spermidine [periplasm]

79. Sulfoaceate transport via diffusion (extracellular to periplasm)
   Sulfoacetate [extracellular space] <=> Sulfoacetate [periplasm]
   Genes: WP_009763418.1 or WP_083861366.1

80. D Tagatose transport via diffusion extracellular to periplasm
   D-Tagatose [extracellular space] <=> D-Tagatose [periplasm]
   Genes: WP_083861409.1

81. D-tartrate transport via diffusion (extracellular to periplasm)
   D-tartrate [extracellular space] <=> D-tartrate [periplasm]

82. Taurine transport via diffusion (extracellular to periplasm)
   Taurine [extracellular space] <=> Taurine [periplasm]
   Genes: WP_009763418.1 or WP_083861366.1

83. Tetrathionate transport via diffusion extracellular to periplasm
   Tetrathionate [extracellular space] <=> Tetrathionate [periplasm]
   Genes: WP_083861409.1

84. Thiosulfate transport via diffusion (extracellular to periplasm)
   Thiosulfate [extracellular space] <=> Thiosulfate [periplasm]
   Genes: WP_009763418.1 or WP_083861366.1

85. L-tyrosine transport via diffusion (extracellular to periplasm)
   L-Tyrosine [extracellular space] <=> L-Tyrosine [periplasm]

86. Uracil transport via diffusion (extracellular to periplasm)
   Uracil [extracellular space] <=> Uracil [periplasm]

87. Urea transport via diffusion (extracellular to periplasm)
   Urea [extracellular space] <=> Urea [periplasm]
   Genes: WP_009489677.1

88. L-valine transport via diffusion (extracellular to periplasm)
   L-Valine [extracellular space] <=> L-Valine [periplasm]
   Genes: WP_009763418.1 or WP_083861366.1

89. D-xylose transport via diffusion (extracellular to periplasm)
   D-Xylose [extracellular space] <=> D-Xylose [periplasm]

90. L-xylulose transport via diffusion (extracellular to periplasm)
   L-Xylulose [extracellular space] <=> L-Xylulose [periplasm]

91. Zinc (Zn+2) transport via diffusion (extracellular to periplasm)
   Zinc [extracellular space] <=> Zinc [periplasm]
   Genes: WP_009763418.1 or WP_083861366.1